AMP biosynthesis via de novo pathway in Legionella quinlivanii

Class: Purine metabolism. Proteins placed by automatic annotation (unreviewed entries).

Sub-pathway: AMP from IMP
Step 1 of 2: adenylosuccinate synthase (EC 6.3.4.4). Genes: purA (Lqui_2313, A0A0W0XRX8)
  IMP + L-aspartate + GTP = N(6)-(1,2-dicarboxyethyl)-AMP + GDP + phosphate + 2 H(+) [RHEA:15753]
Step 2 of 2: adenylosuccinate lyase (EC 4.3.2.2). Genes: purB (Lqui_1244, A0A0W0Y213)
  N(6)-(1,2-dicarboxyethyl)-AMP = fumarate + AMP [RHEA:16853]
  (2S)-2-[5-amino-1-(5-phospho-beta-D-ribosyl)imidazole-4-carboxamido]succinate = 5-amino-1-(5-phospho-beta-D-ribosyl)imidazole-4-carboxamide + fumarate [RHEA:23920]
